Redox homeostasis > thiol-based redox regulation
Oryza brachyantha, MapMan bin assignment (PLAZA 5.0)

Identifier: 10.4
Parent bin: Redox homeostasis
Child terms with annotated genes: Redox homeostasis > thiol-based redox regulation > thioredoxin reductase activities (6); Redox homeostasis > thiol-based redox regulation > peroxiredoxin activities (7); Redox homeostasis > thiol-based redox regulation > thioredoxin activities (26); Redox homeostasis > thiol-based redox regulation > methionine sulfoxide reductase activities (4)

Redox homeostasis > thiol-based redox regulation > thioredoxin reductase activities (6):
OB02G32750, OB04G26550, LOC102707683, OB10G10040, LOC102718623, OB07G30280

Redox homeostasis > thiol-based redox regulation > peroxiredoxin activities (7):
OB02G16340, LOC102704191, OB04G19330, LOC102705359, OB02G27200, OB06G29460, LOC102705644

Redox homeostasis > thiol-based redox regulation > thioredoxin activities (26):
- LOC102700339 (thioredoxin H5-like)
- LOC102702672 (thioredoxin H-type)
- LOC102703995 (thioredoxin-like protein CITRX, chloroplastic)
- LOC102705908 (thioredoxin H4-2)
- LOC102709306 (TPR repeat-containing thioredoxin TDX)
- LOC102711244 (thioredoxin-like 1-2, chloroplastic)
- LOC102714998 (thioredoxin H2-2)
- LOC102716405 (thioredoxin-like protein CXXS1)
- LOC102717226 (probable nucleoredoxin 1-2)
- LOC102718825 (probable nucleoredoxin 3)
- LOC102720927 (thioredoxin F, chloroplastic)
- LOC102721631 (thioredoxin-like 1-1, chloroplastic)
- LOC102722120 (thioredoxin H-type-like)
- OB01G14150
- OB01G42550
- OB01G54120
- OB02G41170
- OB02G44200
- OB03G29990
- OB04G36490
- OB05G15880
- OB06G31740
- OB07G14350
- OB07G20180
- OB07G32180
- OB12G17410

Redox homeostasis > thiol-based redox regulation > methionine sulfoxide reductase activities (4):
LOC102717780, LOC102721558, OB05G23850, OB10G25830
